Galactose metabolism in Kluyvera intermedia FOSA7093
Subsystem of AGORA2 Kluyvera intermedia FOSA7093, a genome-scale metabolic model of Kluyvera intermedia FOSA7093, version 2.01. It holds 10 reactions and 19 genes.
Reactions are grouped by the subsystem they have in other AGORA2 strains.

reaction | equation | compartment | EC | gene rule | PMID
galactonate dehydratase | D-Galactonate → 2-Dehydro-3-deoxy-D-galactonate + H2O | cytoplasm | 4.2.1.6 | AB182_RS25320 | -
2-dehydro-3-deoxygalactonokinase | 2-Dehydro-3-deoxy-D-galactonate + ATP → 2-Dehydro-3-deoxy-D-galactonate 6-phosphate + ADP + H+ | cytoplasm | 2.7.1.58 | AB182_RS25310 | -
2-dehydro-3-deoxy-6-phosphogalactonate aldolase | 2-Dehydro-3-deoxy-D-galactonate 6-phosphate ⇌ Glyceraldehyde 3-phosphate + Pyruvate | cytoplasm | 4.1.2.21 | AB182_RS25315 | -
Tagatose-bisphosphate aldolase | D-Tagatose 1,6-biphosphate ⇌ Dihydroxyacetone phosphate + Glyceraldehyde 3-phosphate | cytoplasm | 4.1.2.40 | AB182_RS28605 or AB182_RS24800 or AB182_RS25815 or AB182_RS25810 | -
b-galactosidase | H2O + Lactose → D-Galactose + D-glucose | cytoplasm | 3.2.1.23 | AB182_RS01850 or AB182_RS11055 or AB182_RS19630 | -
Galactokinase | ATP + D-Galactose → ADP + D-galactopyranose 1-phosphate + H+ | cytoplasm | 2.7.1.6 | AB182_RS11020 or AB182_RS17455 | -
Galactose-1-Phosphate Uridylyltransferase | D-galactopyranose 1-phosphate + H+ + UTP ⇌ Diphosphate + UDP-D-galactose(2-) | cytoplasm | 2.7.7.10, 2.7.7.64 | AB182_RS11025 or AB182_RS17450 | -
UDPglucose 4-Epimerase | UDPglucose ⇌ UDP-D-galactose(2-) | cytoplasm | 5.1.3.2 | AB182_RS07935 or AB182_RS17445 | -
UDPglucose-Hexose-1-Phosphate Uridylyltransferase | D-galactopyranose 1-phosphate + UDPglucose ⇌ D-Glucose 1-phosphate + UDP-D-galactose(2-) | cytoplasm | 2.7.7.12 | - | -
UTP-Glucose-1-Phosphate Uridylyltransferase | D-Glucose 1-phosphate + H+ + UTP ⇌ Diphosphate + UDPglucose | cytoplasm | 2.7.7.9 | AB182_RS07885 or AB182_RS13305 or AB182_RS04115 | -

Genes: AB182_RS25310, AB182_RS25315, AB182_RS25320, AB182_RS11020, AB182_RS17455, AB182_RS11025, AB182_RS17450, AB182_RS07885, AB182_RS13305, AB182_RS04115, AB182_RS01850, AB182_RS11055, AB182_RS19630, AB182_RS28605, AB182_RS24800, AB182_RS25815, AB182_RS25810, AB182_RS07935, AB182_RS17445